Organism: Eolophus roseicapilla. Proteins placed by automatic annotation (unreviewed entries).

Sub-pathway: acetoacetate and fumarate from L-phenylalanine
Step 1 of 6: phenylalanine 4-monooxygenase (EC 1.14.16.1). Genes: Pah (EOLROS_R03451, A0A851XCM2)
  (6R)-L-erythro-5,6,7,8-tetrahydrobiopterin + L-phenylalanine + O2 = (4aS,6R)-4a-hydroxy-L-erythro-5,6,7,8-tetrahydrobiopterin + L-tyrosine [RHEA:20273]
Step 2 of 6: tyrosine transaminase (EC 2.6.1.5); aromatic-amino-acid transaminase (EC 2.6.1.57). Genes: Tat (EOLROS_R02596, A0A851Y7W3)
  L-tyrosine + 2-oxoglutarate = 3-(4-hydroxyphenyl)pyruvate + L-glutamate [RHEA:15093]
Step 4 of 6: homogentisate 1,2-dioxygenase (EC 1.13.11.5). Genes: Hgd (EOLROS_R13467, A0A851XT86)
  homogentisate + O2 = 4-maleylacetoacetate + H(+) [RHEA:15449]
Step 5 of 6: maleylacetoacetate isomerase (EC 5.2.1.2); glutathione transferase (EC 2.5.1.18). Genes: Gstz1 (EOLROS_R13934, A0A851XYJ8)
  4-maleylacetoacetate = 4-fumarylacetoacetate [RHEA:14817]
  RX + glutathione = an S-substituted glutathione + a halide anion + H(+) [RHEA:16437]
Step 6 of 6: fumarylacetoacetase (EC 3.7.1.2). Genes: Fah (EOLROS_R13044, A0A851X7Z8)
  4-fumarylacetoacetate + H2O = acetoacetate + fumarate + H(+) [RHEA:10244]

Pathway: L-phenylalanine degradation (amino-acid degradation) in Eolophus roseicapilla.
